Organism: Lonicera japonica
Source: MapMan bin assignment (PLAZA 5.0)

Genes assigned to this bin (1):
- Lj8A318T48

MapMan bin: Photosynthesis > calvin cycle > phosphoribulokinase
Identifier: 1.2.11
Parent bin: Photosynthesis > calvin cycle
